Target: Or8b3b
Organism: Mus musculus (translated from human by orthology)
Evidence: text mining, prediction, high-throughput screens or automatic expansion of pathway diagrams; not curated as such by hand
Identifier: E9PVZ7

Text-mined or predicted regulation:
- Transcription factors without a cited paper, each regulates transcription of Or8b3b: Ctcf [PAZAR, DoRothEA confidence D]